Pathway: Pentose and glucuronate interconversions - Tsuneonella dongtanensis
KEGG pathway ado00040
Organism: Tsuneonella dongtanensis (Prokaryotes > Bacteria > Alphaproteobacteria > Tsuneonella)
Derived from the reference map by orthology, which does not show that the pathway is active here.
Class: Metabolism > Carbohydrate metabolism

## Reactions
UDP-glucose <=> UDP-glucuronate. UDP-glucose + H2O + 2 NAD+ <=> UDP-glucuronate + 2 NADH + 2 H+ (R00286, EC 1.1.1.22). Catalysed by UDPglucose 6-dehydrogenase: tuaD (A6F68_02418).
D-Glucose 1-phosphate => UDP-glucose. UTP + D-Glucose 1-phosphate <=> Diphosphate + UDP-glucose (R00289, EC 2.7.7.9). Catalysed by UTP--glucose-1-phosphate uridylyltransferase: gtaB (A6F68_00355).
D-Xylose => D-Xylonolactone. D-Xylose + NAD+ <=> D-Xylonolactone + NADH + H+ (R01429, EC 1.1.1.175). Catalysed by D-xylose 1-dehydrogenase: pldh-t_1 (A6F68_00115), fabG3 (A6F68_00836).
D-Xylonolactone <=> D-Xylonate. D-Xylonolactone + H2O <=> D-Xylonate (R02427, EC 3.1.1.110). Catalysed by xylono-1,5-lactonase: araB_1 (A6F68_00103).
D-Xylonate <=> 2-Dehydro-3-deoxy-D-xylonate. D-Xylonate <=> 2-Dehydro-3-deoxy-D-xylonate + H2O (R02429, EC 4.2.1.82). Catalysed by xylonate dehydratase: araC_1 (A6F68_00108).
2,5-Dioxopentanoate => 2-Oxoglutarate. 2,5-Dioxopentanoate + NADP+ + H2O <=> 2-Oxoglutarate + NADPH + H+ (R00264, EC 1.2.1.26). Catalysed by 2,5-dioxopentanoate dehydrogenase: aldH (A6F68_00834).
2,5-Dioxopentanoate => 2-Oxoglutarate. 2,5-Dioxopentanoate + NAD+ + H2O <=> 2-Oxoglutarate + NADH + H+ (R11768, EC 1.2.1.-). Catalysed by alpha-ketoglutaric semialdehyde dehydrogenase: aldHT (A6F68_00114).
2-Dehydro-3-deoxy-D-gluconate <=> (4S)-4,6-Dihydroxy-2,5-dioxohexanoate. 2-Dehydro-3-deoxy-D-gluconate + NAD+ <=> (4S)-4,6-Dihydroxy-2,5-dioxohexanoate + NADH + H+ (R01542, EC 1.1.1.127). Catalysed by 2-dehydro-3-deoxy-D-gluconate 5-dehydrogenase: kduD_1 (A6F68_01711).
D-Ribulose 5-phosphate <=> D-Xylulose 5-phosphate (R01529, EC 5.1.3.1). Catalysed by ribulose-phosphate 3-epimerase: rpe (A6F68_00665).
